Protein biosynthesis > ribosome biogenesis > small ribosomal subunit (SSU) > SSU proteome > component RPS2
Vanilla planifolia, MapMan bin assignment (PLAZA 5.0)

Identifier: 17.1.3.1.2
Parent bin: Protein biosynthesis > ribosome biogenesis > small ribosomal subunit (SSU) > SSU proteome

Genes assigned to this bin (1):
- HPP92_018268
